Organism: Intestinimonas butyriciproducens AF211, genome GCF_001454945.1 (Clostridia); 3 of 5 orthologous groups of one pathway present.

- XapA, Purine nucleoside phosphorylase (COG0005; EC 2.4.2.1): IB211_RS01855 (WP_058116925.1, 274 aa)
  (1) a purine D-ribonucleoside + phosphate = a purine nucleobase + alpha-D-ribose 1-phosphate. (2) a purine 2'-deoxy-D-ribonucleoside + phosphate = a purine nucleobase + 2-deoxy-alpha-D-ribose 1-phosphate
- Apt, Adenine/guanine phosphoribosyltransferases (COG0503; EC 2.4.2.7): IB211_RS04975 (WP_058117339.1, 192 aa), IB211_RS15825 (WP_058118671.1, 190 aa)
  AMP + diphosphate = 5-phospho-alpha-D-ribose 1-diphosphate + adenine
- HptA, Hypoxanthine-guanine phosphoribosyltransferase (COG0634; EC 2.4.2.8): IB211_RS15110 (WP_033118578.1, 188 aa)
  IMP + diphosphate = hypoxanthine + 5-phospho-alpha-D-ribose 1-diphosphate
Not found in this genome: DeoD (COG0813), Hpt1 (COG2236)

Pathway or system: Purine salvage.
